EMBL GEMs Marinithermus hydrothermalis DSM 14884: Membrane Lipid Metabolism
Organism: Marinithermus hydrothermalis DSM 14884
49 reactions and 22 genes.
The model file names no subsystems; reactions are grouped by the subsystem or pathway that their identifiers have in BiGG, VMH, KEGG or MetaCyc, so a group may be only a fragment of its pathway.

- 3-Oxooctadecanoyl-CoA + CoA <-> Acetyl-CoA + Palmitoyl-CoA (n-C16:0CoA) in the cytosol. Acetyl-CoA acyltransferase (hexadecanoyl-CoA), (r), encoded by WP_013702861.1.
- 2 Acetyl-CoA <-> Acetoacetyl-CoA + CoA in the cytosol. Acetyl-CoA C-acetyltransferase (EC 2.3.1.9), encoded by WP_013702861.1 or WP_013703845.1 or WP_013704060.1 or WP_013704168.1.
- Acetoacetyl-CoA + H+ + NADH <-> (S)-3-Hydroxybutanoyl-CoA + NAD+ in the cytosol. 3-hydroxyacyl-CoA dehydrogenase (acetoacetyl-CoA) (EC 1.1.1.35), encoded by WP_013703675.1.
- (S)-3-Hydroxybutanoyl-CoA <-> Crotonoyl-CoA + H2O in the cytosol. 3-hydroxyacyl-CoA dehydratase (3-hydroxybutanoyl-CoA) (EC 4.2.1.55), encoded by WP_013702913.1 or WP_013703719.1 or WP_013704067.1.
- Butanoyl-CoA + FAD <-> Crotonoyl-CoA + FADH2 in the cytosol. Acyl-CoA dehydrogenase (butanoyl-CoA) (EC 1.3.99.3), encoded by WP_013704426.1 or WP_013704815.1 or WP_041658230.1.
- (S)-3-Hydroxybutanoyl-CoA + NAD+ -> Acetoacetyl-CoA + H+ + NADH in the cytosol. 3-hydroxyacyl-CoA dehydrogenase (acetoacetyl-CoA) (EC 1.1.1.35), encoded by WP_013702862.1.
- Acetoacetyl-CoA + CoA -> 2 Acetyl-CoA in the cytosol. 3-ketoacyl-CoA thiolase (EC 2.3.1.9), encoded by WP_013702861.1.
- Acetyl-CoA + Butanoyl-CoA <-> 3-Oxohexanoyl-CoA + CoA in the cytosol. Acetyl-CoA C-acyltransferase (butanoyl-CoA) (r) (EC 2.3.1.9), encoded by WP_013702861.1 or WP_013704168.1.
- 3-Oxohexanoyl-CoA + H+ + NADH <-> (S)-3-Hydroxyhexanoyl-CoA + NAD+ in the cytosol. 3-hydroxyacyl-CoA dehydrogenase (3-oxohexanoyl-CoA) (EC 1.1.1.35), encoded by WP_013703675.1 or WP_013704169.1.
- (S)-3-Hydroxyhexanoyl-CoA <-> H2O + Trans-Hex-2-enoyl-CoA in the cytosol. 3-hydroxyacyl-CoA dehydratase (3-hydroxyhexanoyl-CoA) (EC 4.2.1.74), encoded by WP_013702913.1 or WP_013703719.1 or WP_013704067.1.
- FAD + Hexanoyl-CoA (n-C6:0CoA) <-> FADH2 + Trans-Hex-2-enoyl-CoA in the cytosol. Acyl-CoA dehydrogenase (hexanoyl-CoA) (EC 1.3.99.3), encoded by WP_013704426.1 or WP_013704815.1 or WP_041658230.1.
- (S)-3-Hydroxyhexanoyl-CoA + NAD+ -> 3-Oxohexanoyl-CoA + H+ + NADH in the cytosol. 3-hydroxyacyl-CoA dehydrogenase (3-oxohexanoyl-CoA) (EC 1.1.1.35), encoded by WP_013702862.1.
- Acetyl-CoA + Hexanoyl-CoA (n-C6:0CoA) <-> 3-Oxooctanoyl-CoA + CoA in the cytosol. Acetyl-CoA C-acyltransferase (hexanoyl-CoA) (r) (EC 2.3.1.9), encoded by WP_013702861.1 or WP_013704168.1.
- 3-Oxooctanoyl-CoA + H+ + NADH <-> (S)-3-Hydroxyoctanoyl-CoA + NAD+ in the cytosol. 3-hydroxyacyl-CoA dehydrogenase (3-oxooctanoyl-CoA) (EC 1.1.1.35), encoded by WP_013703675.1 or WP_013704169.1.
- (S)-3-Hydroxyoctanoyl-CoA <-> H2O + Trans-Oct-2-enoyl-CoA in the cytosol. 3-hydroxyacyl-CoA dehydratase (3-hydroxyoctanoyl-CoA) (EC 4.2.1.74), encoded by WP_013702913.1 or WP_013703719.1 or WP_013704067.1.
- FAD + Octanoyl-CoA (n-C8:0CoA) <-> FADH2 + Trans-Oct-2-enoyl-CoA in the cytosol. Acyl-CoA dehydrogenase (octanoyl-CoA) (EC 1.3.99.3), encoded by WP_013704426.1 or WP_013704815.1.
- (S)-3-Hydroxyoctanoyl-CoA + NAD+ -> 3-Oxooctanoyl-CoA + H+ + NADH in the cytosol. 3-hydroxyacyl-CoA dehydrogenase (3-oxooctanoyl-CoA) (EC 1.1.1.35), encoded by WP_013702862.1.
- Acetyl-CoA + Octanoyl-CoA (n-C8:0CoA) <-> 3-Oxodecanoyl-CoA + CoA in the cytosol. Acetyl-CoA C-acyltransferase (octanoyl-CoA) (r) (EC 2.3.1.9), encoded by WP_013702861.1 or WP_013704168.1.
- 3-Oxodecanoyl-CoA + H+ + NADH <-> (S)-3-Hydroxydecanoyl-CoA + NAD+ in the cytosol. 3-hydroxyacyl-CoA dehydrogenase (3-oxodecanoyl-CoA) (EC 1.1.1.35), encoded by WP_013703675.1 or WP_013704169.1.
- (S)-3-Hydroxydecanoyl-CoA <-> Trans-Dec-2-enoyl-CoA + H2O in the cytosol. 3-hydroxyacyl-CoA dehydratase (3-hydroxydecanoyl-CoA) (EC 4.2.1.74), encoded by WP_013702913.1 or WP_013703719.1 or WP_013704067.1.
- Decanoyl-CoA (n-C10:0CoA) + FAD <-> Trans-Dec-2-enoyl-CoA + FADH2 in the cytosol. Acyl-CoA dehydrogenase (decanoyl-CoA) (EC 1.3.99.3), encoded by WP_013704426.1 or WP_013704815.1.
- (S)-3-Hydroxydecanoyl-CoA + NAD+ -> 3-Oxodecanoyl-CoA + H+ + NADH in the cytosol. 3-hydroxyacyl-CoA dehydrogenase (3-oxodecanoyl-CoA) (EC 1.1.1.35), encoded by WP_013702862.1.
- Acetyl-CoA + Dodecanoyl-CoA (n-C12:0CoA) <-> 3-Oxotetradecanoyl-CoA + CoA in the cytosol. Acetyl-CoA C-acyltransferase (dodecanoyl-CoA) (r) (EC 2.3.1.9), encoded by WP_013702861.1 or WP_013704168.1.
- 3-Oxotetradecanoyl-CoA + H+ + NADH <-> (S)-3-Hydroxytetradecanoyl-CoA + NAD+ in the cytosol. 3-hydroxyacyl-CoA dehydrogenase (3-oxotetradecanoyl-CoA) (EC 1.1.1.35), encoded by WP_013703675.1 or WP_013704169.1.
- (S)-3-Hydroxytetradecanoyl-CoA <-> H2O + Trans-Tetradec-2-enoyl-CoA in the cytosol. 3-hydroxyacyl-CoA dehydratase (3-hydroxytetradecanoyl-CoA) (EC 4.2.1.74), encoded by WP_013702913.1 or WP_013703719.1 or WP_013704067.1.
- FAD + Tetradecanoyl-CoA (n-C14:0CoA) <-> FADH2 + Trans-Tetradec-2-enoyl-CoA in the cytosol. Acyl-CoA dehydrogenase (tetradecanoyl-CoA) (EC 1.3.99.3), encoded by WP_013704426.1 or WP_013704815.1.
- Tetradecenoyl-CoA (n-C14:1CoA) <-> Trans-Tetradec-2-enoyl-CoA in the cytosol. 3-cis-2-trans-enoyl-CoA isomerase (EC 5.3.3.8), encoded by WP_013702913.1 or WP_013703719.1 or WP_013704067.1.
- (S)-3-Hydroxytetradecanoyl-CoA + NAD+ -> 3-Oxotetradecanoyl-CoA + H+ + NADH in the cytosol. 3-hydroxyacyl-CoA dehydrogenase (3-oxotetradecanoyl-CoA) (EC 1.1.1.35), encoded by WP_013702862.1.
- Acetyl-CoA + Tetradecanoyl-CoA (n-C14:0CoA) <-> 3-Oxohexadecanoyl-CoA + CoA in the cytosol. Acetyl-CoA C-acyltransferase (tetradecanoyl-CoA) (r) (EC 2.3.1.9), encoded by WP_013702861.1 or WP_013704168.1.
- 3-Oxohexadecanoyl-CoA + H+ + NADH <-> (S)-3-Hydroxyhexadecanoyl-CoA + NAD+ in the cytosol. 3-hydroxyacyl-CoA dehydrogenase (3-oxohexadecanoyl-CoA) (EC 1.1.1.35), encoded by WP_013703675.1 or WP_013704169.1.
- (S)-3-Hydroxyhexadecanoyl-CoA <-> H2O + Trans-Hexadec-2-enoyl-CoA in the cytosol. 3-hydroxyacyl-CoA dehydratase (3-hydroxyhexadecanoyl-CoA) (EC 4.2.1.74), encoded by WP_013702913.1 or WP_013703719.1 or WP_013704067.1.
- FAD + Palmitoyl-CoA (n-C16:0CoA) <-> FADH2 + Trans-Hexadec-2-enoyl-CoA in the cytosol. Acyl-CoA dehydrogenase (hexadecanoyl-CoA) (EC 1.3.99.3), encoded by WP_013704426.1 or WP_013704815.1.
- Hexadecenoyl-CoA (n-C16:1CoA) <-> Trans-Hexadec-2-enoyl-CoA in the cytosol. 3-cis-2-trans-enoyl-CoA isomerase (EC 5.3.3.8), encoded by WP_013702913.1 or WP_013703719.1 or WP_013704067.1.
- (S)-3-Hydroxyhexadecanoyl-CoA + NAD+ -> 3-Oxohexadecanoyl-CoA + H+ + NADH in the cytosol. 3-hydroxyacyl-CoA dehydrogenase (3-oxohexadecanoyl-CoA) (EC 1.1.1.35), encoded by WP_013702862.1.
- Acetyl-CoA + ATP + Bicarbonate -> ADP + H+ + Malonyl-CoA + Phosphate in the cytosol. Acetyl-CoA carboxylase (EC 6.4.1.2), encoded by WP_013703179.1 and WP_013703180.1 and WP_013703617.1 and WP_013703618.1.
- Acyl carrier protein + Malonyl-CoA <-> CoA + Malonyl-[acyl-carrier protein] in the cytosol. Malonyl-CoA-ACP transacylase (EC 2.3.1.86), encoded by WP_013703642.1 or (WP_013703640.1 and WP_013703642.1).
- Acetyl-ACP + H+ + Malonyl-[acyl-carrier protein] -> Acyl carrier protein + Acetoacetyl-ACP + CO2 in the cytosol. Beta-ketoacyl-ACP synthase (EC 2.3.1.86), encoded by WP_013703639.1 or WP_013703643.1 or WP_013704912.1.
- Acyl carrier protein + Acetyl-CoA <-> Acetyl-ACP + CoA in the cytosol. Acetyl-CoA ACP transacylase (EC 2.3.1.86), encoded by WP_013703639.1 or WP_013703643.1 or WP_013704912.1.
- Acetyl-CoA + H+ + Malonyl-[acyl-carrier protein] -> Acetoacetyl-ACP + CO2 + CoA in the cytosol. Beta-ketoacyl-ACP synthase (2) (EC 2.3.1.180), encoded by WP_013703639.1 or WP_013703643.1 or WP_013704912.1.
- H+ + Malonyl-[acyl-carrier protein] -> Acetyl-ACP + CO2 in the cytosol. Malonyl-ACP decarboxylase (EC 4.1.1.87), encoded by WP_013703639.1 or WP_013703643.1 or WP_013704912.1.
- Dodecanoyl-CoA (n-C12:0CoA) + FAD -> Trans-Dodec-2-enoyl-CoA + FADH2 in the cytosol. Acyl-CoA dehydrogenase (dodecanoyl-CoA) (EC 1.3.99.3), encoded by WP_013704426.1 or WP_013704815.1.
- (S)-3-Hydroxydodecanoyl-CoA <-> Trans-Dodec-2-enoyl-CoA + H2O in the cytosol. 3-hydroxyacyl-CoA dehydratase (3-hydroxydodecanoyl-CoA) (EC 4.2.1.74), encoded by WP_013702913.1 or WP_013703719.1 or WP_013704067.1.
- FAD + Stearoyl-CoA (n-C18:0CoA) <-> FADH2 + Trans-Octadec-2-enoyl-CoA in the cytosol. Acyl-CoA dehydrogenase (octadecanoyl-CoA), encoded by WP_013704426.1 or WP_013704815.1.
- Octadecenoyl-CoA (n-C18:1CoA) <-> Trans-Octadec-2-enoyl-CoA in the cytosol. 3-cis-2-trans-enoyl-CoA isomerase (EC 5.3.3.8), encoded by WP_013702913.1 or WP_013703719.1 or WP_013704067.1.
- (S)-3-Hydroxyoctadecanoyl-CoA <-> H2O + Trans-Octadec-2-enoyl-CoA in the cytosol. 3-hydroxyacyl-CoA dehydratase (3-hydroxyoctadecanoyl-CoA) (EC 4.2.1.134), encoded by WP_013702913.1 or WP_013703719.1 or WP_013704067.1.
- 3-Oxooctadecanoyl-CoA + H+ + NADH <-> (S)-3-Hydroxyoctadecanoyl-CoA + NAD+ in the cytosol. 3-hydroxyacyl-CoA dehydrogenase (3-oxooctadecanoyl-CoA), peroxisomal (EC 1.1.1.35), encoded by WP_013703675.1.
- 3-Oxododecanoyl-CoA + CoA -> Acetyl-CoA + Decanoyl-CoA (n-C10:0CoA) in the cytosol. Acetyl-CoA C-acyltransferase (decanoyl-CoA) (r) (EC 2.3.1.9), encoded by WP_013702861.1 or WP_013704168.1.
- 3-Oxododecanoyl-CoA + H+ + NADH <-> (S)-3-Hydroxydodecanoyl-CoA + NAD+ in the cytosol. 3-hydroxyacyl-CoA dehydrogenase (3-oxododecanoyl-CoA) (EC 1.1.1.35), encoded by WP_013703675.1 or WP_013704169.1.
- (S)-3-Hydroxydodecanoyl-CoA + NAD+ -> 3-Oxododecanoyl-CoA + H+ + NADH in the cytosol. 3-hydroxyacyl-CoA dehydrogenase (3-oxododecanoyl-CoA) (EC 1.1.1.35), encoded by WP_013702862.1.

Genes: WP_013702861.1, WP_013703845.1, WP_013704060.1, WP_013704168.1, WP_013703179.1, WP_013703180.1, WP_013703617.1, WP_013703618.1, WP_013704426.1, WP_013704815.1, WP_041658230.1, WP_013703639.1, WP_013703643.1, WP_013704912.1, WP_013702913.1, WP_013703719.1, WP_013704067.1, WP_013703675.1, WP_013702862.1, WP_013704169.1, WP_013703642.1, WP_013703640.1